Organism: Secale cereale
Source: MapMan bin assignment (PLAZA 5.0)

Genes assigned to this bin (2):
- GWHGASIY016089
- GWHGASIY032924

MapMan bin: Cytoskeleton organisation > nuclear dynamics > nuclear shape determination > lamin-like protein (CRWN)
Identifier: 20.4.3.1
Parent bin: Cytoskeleton organisation > nuclear dynamics > nuclear shape determination
